L-homocysteine biosynthesis in Marinobacter mobilis

Class: Amino-acid biosynthesis. Proteins placed by automatic annotation (unreviewed entries).

Sub-pathway: L-homocysteine from S-adenosyl-L-homocysteine
Step 1 of 1: adenosylhomocysteinase (EC 3.13.2.1). Genes: ahcY (SAMN04487960_101480, A0A1H2RBY4)
  S-adenosyl-L-homocysteine + H2O = L-homocysteine + adenosine [RHEA:21708]
